Gluconeogenesis in Bacillus thuringiensis serovar kurstaki HD73

Genome GCF_000338755.1 (Bacilli); 3 of 6 orthologous groups present.

- PpsA, Phosphoenolpyruvate synthase/pyruvate phosphate dikinase (COG0574; EC 2.7.9.1;EC 2.7.9.2): HD73_RS14505 (WP_000094215.1, 868 aa)
- PckA, Phosphoenolpyruvate carboxykinase, ATP-dependent (COG1866; EC 4.1.1.49): HD73_RS25265 (WP_000108802.1, 528 aa)
- SuhB, Archaeal fructose-1,6-bisphosphatase (COG0483; EC 3.1.3.11): HD73_RS21105 (WP_001158705.1, 261 aa)
Not found in this genome: PckG (COG1274), Fbp (COG0158), FbpC (COG3855)
